# Cell cycle organisation > cell cycle control > regulation > MuvB/DREAM regulatory complexes > E2F-DP dimer > component DPa/b

Organism: Hordeum vulgare
Source: MapMan bin assignment (PLAZA 5.0)

Genes assigned to this bin (3):
- Horvu_MOREX_1H01G232500
- Horvu_MOREX_3H01G369700
- Horvu_MOREX_4H01G414200

Identifier: 13.1.2.1.4.2
Parent bin: Cell cycle organisation > cell cycle control > regulation > MuvB/DREAM regulatory complexes > E2F-DP dimer
